Pathway: Selenocompound metabolism - Halothiobacillus diazotrophicus
KEGG pathway haz00450
Organism: Halothiobacillus diazotrophicus (Prokaryotes > Bacteria > other Gammaproteobacteria > Halothiobacillus)
The steps and any description are KEGG's general ones. This genome's genes are matched to them by orthology.
Class: Metabolism > Metabolism of other amino acids

## Reactions
- L-Selenocysteine => L-Alanine + Hydrogen selenide. L-Selenocysteine + Reduced acceptor <=> Hydrogen selenide + L-Alanine + Acceptor (R03599, EC 4.4.1.16). Catalysed by cysteine desulfurase / selenocysteine lyase: A9404_02070.
- Hydrogen selenide => Selenophosphoric acid. ATP + Hydrogen selenide + H2O <=> AMP + Selenophosphoric acid + Orthophosphate (R03595, EC 2.7.9.3). Catalysed by selenide, water dikinase: A9404_09010.
- L-Selenocystathionine => Selenohomocysteine. L-Selenocystathionine + H2O <=> Selenohomocysteine + Ammonia + Pyruvate (R04941, EC 4.4.1.13). Catalysed by cysteine-S-conjugate beta-lyase: A9404_02445.
- Selenohomocysteine => L-Selenomethionine. Selenohomocysteine + 5-Methyltetrahydropteroyltri-L-glutamate <=> L-Selenomethionine + Tetrahydropteroyltri-L-glutamate (R09365, EC 2.1.1.13, 2.1.1.14). Catalysed by 5-methyltetrahydrofolate--homocysteine methyltransferase: A9404_00640; 5-methyltetrahydropteroyltriglutamate--homocysteine methyltransferase: A9404_11165.
- L-Selenomethionine => Selenomethionyl-tRNA(Met). ATP + L-Selenomethionine + tRNA(Met) <=> AMP + Diphosphate + Selenomethionyl-tRNA(Met) (R04773, EC 6.1.1.10). Catalysed by methionyl-tRNA synthetase: metG (A9404_02805).
- Selenite => Hydrogen selenide. Hydrogen selenide + 3 NADP+ + 3 H2O <=> Selenite + 3 NADPH + 5 H+ (R03596, EC 1.8.1.9). Catalysed by thioredoxin reductase (NADPH): A9404_09135.
- Methylselenic acid => Methaneselenol. 2 NADPH + 2 H+ + Methylselenic acid <=> 2 NADP+ + 2 H2O + Methaneselenol (R09372, EC 1.8.1.9). Catalysed by thioredoxin reductase (NADPH): A9404_09135.
